A KEGG organism pathway
Organism: Marinomonas sp. MWYL1 (Prokaryotes > Bacteria > other Gammaproteobacteria > Marinomonas)
Derived from the reference map by orthology, which does not show that the pathway is active here.

## Reactions
  L-Leucine <=> 4-Methyl-2-oxopentanoate. L-Leucine + 2-Oxoglutarate <=> 4-Methyl-2-oxopentanoate + L-Glutamate (R01090, EC 2.6.1.42). Catalysed by branched-chain amino acid aminotransferase: Mmwyl1_1558.
  4-Methyl-2-oxopentanoate + Thiamin diphosphate => 3-Methyl-1-hydroxybutyl-ThPP. 4-Methyl-2-oxopentanoate + Thiamin diphosphate <=> 3-Methyl-1-hydroxybutyl-ThPP + CO2 (R07601, EC 1.2.4.4). Catalysed by 2-oxoisovalerate dehydrogenase E1 component: Mmwyl1_3123.
  3-Methyl-1-hydroxybutyl-ThPP + Enzyme N6-(lipoyl)lysine <=> [Dihydrolipoyllysine-residue (2-methylpropanoyl)transferase] S-(3-methylbutanoyl)dihydrolipoyllysine + Thiamin diphosphate (R07602, EC 1.2.4.4). Catalysed by 2-oxoisovalerate dehydrogenase E1 component: Mmwyl1_3123.
  Enzyme N6-(dihydrolipoyl)lysine => Enzyme N6-(lipoyl)lysine. Enzyme N6-(dihydrolipoyl)lysine + NAD+ <=> Enzyme N6-(lipoyl)lysine + NADH + H+ (R07618, EC 1.8.1.4). Catalysed by dihydrolipoyl dehydrogenase: Mmwyl1_0058, Mmwyl1_2798.
  (S)-3-Hydroxy-3-methylglutaryl-CoA => Acetoacetate. (S)-3-Hydroxy-3-methylglutaryl-CoA <=> Acetyl-CoA + Acetoacetate (R01360, EC 4.1.3.4). Catalysed by hydroxymethylglutaryl-CoA lyase: Mmwyl1_1472.
  3-Methyl-2-oxobutanoic acid + Thiamin diphosphate => 2-Methyl-1-hydroxypropyl-ThPP. 3-Methyl-2-oxobutanoic acid + Thiamin diphosphate <=> 2-Methyl-1-hydroxypropyl-ThPP + CO2 (R07599, EC 1.2.4.4). Catalysed by 2-oxoisovalerate dehydrogenase E1 component: Mmwyl1_3123.
  2-Methyl-1-hydroxypropyl-ThPP + Enzyme N6-(lipoyl)lysine <=> [Dihydrolipoyllysine-residue (2-methylpropanoyl)transferase] S-(2-methylpropanoyl)dihydrolipoyllysine + Thiamin diphosphate (R07600, EC 1.2.4.4). Catalysed by 2-oxoisovalerate dehydrogenase E1 component: Mmwyl1_3123.
  (S)-3-Methyl-2-oxopentanoic acid + Thiamin diphosphate => 2-Methyl-1-hydroxybutyl-ThPP. (S)-3-Methyl-2-oxopentanoic acid + Thiamin diphosphate <=> 2-Methyl-1-hydroxybutyl-ThPP + CO2 (R07603, EC 1.2.4.4). Catalysed by 2-oxoisovalerate dehydrogenase E1 component: Mmwyl1_3123.
  Enzyme N6-(lipoyl)lysine + 2-Methyl-1-hydroxybutyl-ThPP => [Dihydrolipoyllysine-residue (2-methylpropanoyl)transferase] S-(2-methylbutanoyl)dihydrolipoyllysine + Thiamin diphosphate. 2-Methyl-1-hydroxybutyl-ThPP + Enzyme N6-(lipoyl)lysine <=> [Dihydrolipoyllysine-residue (2-methylpropanoyl)transferase] S-(2-methylbutanoyl)dihydrolipoyllysine + Thiamin diphosphate (R07604, EC 1.2.4.4). Catalysed by 2-oxoisovalerate dehydrogenase E1 component: Mmwyl1_3123.
  2-Methylbut-2-enoyl-CoA => (2S,3S)-3-Hydroxy-2-methylbutanoyl-CoA. (2S,3S)-3-Hydroxy-2-methylbutanoyl-CoA <=> 2-Methylbut-2-enoyl-CoA + H2O (R04204, EC 4.2.1.17). Catalysed by enoyl-CoA hydratase: Mmwyl1_3101; 3-hydroxyacyl-CoA dehydrogenase / enoyl-CoA hydratase / 3-hydroxybutyryl-CoA epimerase / enoyl-CoA isomerase: Mmwyl1_1578.
  (2S,3S)-3-Hydroxy-2-methylbutanoyl-CoA <=> 2-Methylacetoacetyl-CoA. (2S,3S)-3-Hydroxy-2-methylbutanoyl-CoA + NAD+ <=> 2-Methylacetoacetyl-CoA + NADH + H+ (R04203, EC 1.1.1.35). Catalysed by 3-hydroxyacyl-CoA dehydrogenase / enoyl-CoA hydratase / 3-hydroxybutyryl-CoA epimerase / enoyl-CoA isomerase: Mmwyl1_1578.
  2-Methylacetoacetyl-CoA => Propanoyl-CoA + Acetyl-CoA. Propanoyl-CoA + Acetyl-CoA <=> CoA + 2-Methylacetoacetyl-CoA (R00927, EC 2.3.1.16). Catalysed by acetyl-CoA acyltransferase: Mmwyl1_1579.
  Acetyl-CoA <=> Acetoacetyl-CoA. 2 Acetyl-CoA <=> CoA + Acetoacetyl-CoA (R00238, EC 2.3.1.16, 2.3.1.9). Catalysed by acetyl-CoA C-acetyltransferase: Mmwyl1_3053, Mmwyl1_4182; acetyl-CoA acyltransferase: Mmwyl1_1579.
  2-Methylprop-2-enoyl-CoA => (S)-3-Hydroxyisobutyryl-CoA. 2-Methylprop-2-enoyl-CoA + H2O <=> (S)-3-Hydroxyisobutyryl-CoA (R04224, EC 4.2.1.17). Catalysed by enoyl-CoA hydratase: Mmwyl1_3101; 3-hydroxyacyl-CoA dehydrogenase / enoyl-CoA hydratase / 3-hydroxybutyryl-CoA epimerase / enoyl-CoA isomerase: Mmwyl1_1578.
  (S)-3-Hydroxyisobutyrate <=> (S)-Methylmalonate semialdehyde. (S)-3-Hydroxyisobutyrate + NAD+ <=> (S)-Methylmalonate semialdehyde + NADH + H+ (R05066, EC 1.1.1.31). Catalysed by 3-hydroxyisobutyrate dehydrogenase: Mmwyl1_2547.
  (S)-Methylmalonate semialdehyde => Methylmalonate. (S)-Methylmalonate semialdehyde + NAD+ + H2O <=> Methylmalonate + NADH + H+ (R03869, EC 1.2.1.3). Catalysed by aldehyde dehydrogenase (NAD+): Mmwyl1_3077, Mmwyl1_4166.
  Methylmalonate => (R)-Methylmalonyl-CoA. Methylmalonate + CoA + ATP <=> (R)-Methylmalonyl-CoA + AMP + Diphosphate (R03383, EC 6.2.1.-). Catalysed by malonyl-CoA/methylmalonyl-CoA synthetase: Mmwyl1_3834.
  3-Methylcrotonyl-CoA <=> 3-Hydroxyisovaleryl-CoA. 3-Hydroxyisovaleryl-CoA <=> 3-Methylcrotonyl-CoA + H2O (R04137, EC 4.2.1.17). Catalysed by enoyl-CoA hydratase: Mmwyl1_3101; 3-hydroxyacyl-CoA dehydrogenase / enoyl-CoA hydratase / 3-hydroxybutyryl-CoA epimerase / enoyl-CoA isomerase: Mmwyl1_1578.
  Acetoacetate <=> Acetoacetyl-CoA. Succinyl-CoA + Acetoacetate <=> Succinate + Acetoacetyl-CoA (R00410, EC 2.8.3.5). Catalysed by 3-oxoacid CoA-transferase subunit A: Mmwyl1_3055; 3-oxoacid CoA-transferase subunit B: Mmwyl1_3054.
  Acetoacetate => Acetoacetyl-CoA. ATP + Acetoacetate + CoA <=> AMP + Diphosphate + Acetoacetyl-CoA (R01357, EC 6.2.1.16). Catalysed by acetoacetyl-CoA synthetase: Mmwyl1_4181.
  L-Valine <=> 3-Methyl-2-oxobutanoic acid. L-Valine + 2-Oxoglutarate <=> 3-Methyl-2-oxobutanoic acid + L-Glutamate (R01214, EC 2.6.1.42). Catalysed by branched-chain amino acid aminotransferase: Mmwyl1_1558.
  2-Methyl-3-oxopropanoate => Propanoyl-CoA. 2-Methyl-3-oxopropanoate + CoA + NAD+ <=> Propanoyl-CoA + CO2 + NADH + H+ (R00922, EC 1.2.1.27). Catalysed by malonate-semialdehyde dehydrogenase (acetylating) / methylmalonate-semialdehyde dehydrogenase: Mmwyl1_1597, Mmwyl1_3349, Mmwyl1_3662, dddC (Mmwyl1_4044).
  L-Isoleucine <=> (S)-3-Methyl-2-oxopentanoic acid. L-Isoleucine + 2-Oxoglutarate <=> (S)-3-Methyl-2-oxopentanoic acid + L-Glutamate (R02199, EC 2.6.1.42). Catalysed by branched-chain amino acid aminotransferase: Mmwyl1_1558.
  L-3-Aminoisobutanoate <=> (S)-Methylmalonate semialdehyde. L-Alanine + (S)-Methylmalonate semialdehyde <=> Pyruvate + L-3-Aminoisobutanoate (R04187, EC 2.6.1.18). Catalysed by beta-alanine--pyruvate transaminase: Mmwyl1_1538.
  L-3-Aminoisobutanoate <=> (S)-Methylmalonate semialdehyde. L-3-Aminoisobutanoate + 2-Oxoglutarate <=> (S)-Methylmalonate semialdehyde + L-Glutamate (R04188, EC 2.6.1.22). Catalysed by 4-aminobutyrate aminotransferase / (S)-3-amino-2-methylpropionate transaminase / 5-aminovalerate transaminase: Mmwyl1_0047.

Name of this pathway: Valine, leucine and isoleucine degradation - Marinomonas sp. MWYL1
KEGG pathway mmw00280
Class: Metabolism > Amino acid metabolism
